Protein homeostasis > ubiquitin-proteasome system > ubiquitin-fold protein conjugation > UFM conjugation > UFM-activating E1 protein
Carpinus fangiana, MapMan bin assignment (PLAZA 5.0)

Identifier: 19.2.2.6.2
Parent bin: Protein homeostasis > ubiquitin-proteasome system > ubiquitin-fold protein conjugation > UFM conjugation

Genes assigned to this bin (1):
- Cfa018795
